Ribosome - Mus caroli (Ryukyu mouse)
KEGG pathway mcal03010
Organism: Mus caroli (Ryukyu mouse) (Eukaryotes > Animals > Mammals > Rodents)
Derived from the reference map by orthology, which does not show that the pathway is active here.
Class: Genetic Information Processing > Translation

Genes:
Mrpl1 (110294529): large subunit ribosomal protein L1 [K02863]
Mrpl10 (110304412): large subunit ribosomal protein L10 [K02864]
Rpl10a (110312691): 60S ribosomal protein L10a [K02865]
Rpl10 (110286529): 60S ribosomal protein L10 [K02866]
Rpl10l (110307092): 60S ribosomal protein L10-like [K02866]
110307489: 60S ribosomal protein L10-like [K02866]
Mrpl11 (110285735): large subunit ribosomal protein L11 [K02867]
Rpl11 (110293433): 60S ribosomal protein L11 [K02868]
110299276: 60S ribosomal protein L11-like [K02868]
110300879: 60S ribosomal protein L11 [K02868]
Rpl12 (110284877): 60S ribosomal protein L12 [K02870]
Mrpl13 (110310773): large subunit ribosomal protein L13 [K02871]
Rpl13a (110297596): 60S ribosomal protein L13a [K02872]
110299220: 60S ribosomal protein L13-like isoform X1 [K02873]
Rpl13 (110299830): 60S ribosomal protein L13 [K02873]
Mrpl14 (110284234): large subunit ribosomal protein L14 [K02874]
Rpl14 (110301707): 60S ribosomal protein L14 [K02875]
Mrpl15 (110294058): large subunit ribosomal protein L15 [K02876]
Rpl15 (110308875): 60S ribosomal protein L15 [K02877]
Mrpl16 (110285379): large subunit ribosomal protein L16 [K02878]
Mrpl17 (110298335): large subunit ribosomal protein L17 [K02879]
Rpl17 (110284563): 60S ribosomal protein L17 [K02880]
110301461: 60S ribosomal protein L17 [K02880]
Mrpl18 (110283919): large subunit ribosomal protein L18 [K02881]
110297716: 60S ribosomal protein L18a-like isoform X1 [K02882]
Rpl18a (110300409): 60S ribosomal protein L18a [K02882]
Rpl18 (110297876): 60S ribosomal protein L18 [K02883]
Mrpl19 (110296475): large subunit ribosomal protein L19 [K02884]
Rpl19 (110304762): 60S ribosomal protein L19 [K02885]
Mrpl2 (110283698): large subunit ribosomal protein L2 [K02886]
Mrpl20 (110293056): large subunit ribosomal protein L20 [K02887]
Mrpl21 (110285652): large subunit ribosomal protein L21 [K02888]
110283625: 60S ribosomal protein L21-like [K02889]
110291072: 60S ribosomal protein L21-like [K02889]
110299535: 60S ribosomal protein L21-like [K02889]
110302841: 60S ribosomal protein L21 [K02889]
Mrpl22 (110305582): large subunit ribosomal protein L22 [K02890]
Rpl22l1 (110291097): 60S ribosomal protein L22-like 1 isoform X1 [K02891]
Rpl22 (110292502): 60S ribosomal protein L22 [K02891]
Mrpl23 (110298703): large subunit ribosomal protein L23 [K02892]
Rpl23a (110305131): 60S ribosomal protein L23a [K02893]
110286408: 60S ribosomal protein L23-like [K02894]
110303630: 60S ribosomal protein L23-like [K02894]
Rpl23 (110305179): 60S ribosomal protein L23 [K02894]
Mrpl24 (110290684): large subunit ribosomal protein L24 [K02895]
Rsl24d1 (110301796): probable ribosome biogenesis protein RLP24 [K02896]
Rpl24 (110311615): 60S ribosomal protein L24 [K02896]
110294552: 60S ribosomal protein L26-like [K02898]
110299143: 60S ribosomal protein L26-like [K02898]
110303545: 60S ribosomal protein L26-like [K02898]
Rpl26 (110305057): 60S ribosomal protein L26 isoform X1 [K02898]
Mrpl27 (110304643): large subunit ribosomal protein L27 [K02899]
110298237: 60S ribosomal protein L27a-like [K02900]
Rpl27a (110298279): 60S ribosomal protein L27a [K02900]
110300917: 60S ribosomal protein L27a-like [K02900]
110297769: 60S ribosomal protein L27 [K02901]
Rpl27 (110305165): 60S ribosomal protein L27 [K02901]
Mrpl28 (110284041): large subunit ribosomal protein L28 [K02902]
110311722: large subunit ribosomal protein L28 [K02902]
Rpl28 (110298928): 60S ribosomal protein L28 [K02903]
Rpl29 (110301872): 60S ribosomal protein L29 [K02905]
110302881: 60S ribosomal protein L29-like [K02905]
Mrpl3 (110301444): large subunit ribosomal protein L3 [K02906]
Mrpl30 (110298402): large subunit ribosomal protein L30 [K02907]
110284261: 60S ribosomal protein L30-like [K02908]
110304202: 60S ribosomal protein L30-like [K02908]
110308413: 60S ribosomal protein L30-like [K02908]
110308573: 60S ribosomal protein L30-like [K02908]
Rpl30 (110310477): 60S ribosomal protein L30 [K02908]
110310909: 60S ribosomal protein L30-like [K02908]
110291397: 60S ribosomal protein L31 [K02910]
Rpl31 (110311744): 60S ribosomal protein L31 [K02910]
Mrpl32 (110308197): large subunit ribosomal protein L32 [K02911]
110284368: 60S ribosomal protein L32-like [K02912]
Rpl32 (110296307): 60S ribosomal protein L32 [K02912]
110300695: 60S ribosomal protein L32 [K02912]
Mrpl33 (110294553): large subunit ribosomal protein L33 [K02913]
Mrpl34 (110300526): large subunit ribosomal protein L34 [K02914]
Rpl34 (110291163): 60S ribosomal protein L34 [K02915]
Mrpl35 (110295897): large subunit ribosomal protein L35 [K02916]
110307185: 60S ribosomal protein L35a-like [K02917]
Rpl35a (110311742): 60S ribosomal protein L35a [K02917]
Rpl35 (110290164): 60S ribosomal protein L35 [K02918]
110308502: 60S ribosomal protein L35 [K02918]
Mrpl36 (110308207): large subunit ribosomal protein L36 [K02919]
Rpl36 (110284094): 60S ribosomal protein L36 [K02920]
110298880: putative 60S ribosomal protein L37a [K02921]
Rpl37a (110298910): 60S ribosomal protein L37a [K02921]
110299127: putative 60S ribosomal protein L37a [K02921]
110299292: putative 60S ribosomal protein L37a [K02921]
110301209: putative 60S ribosomal protein L37a [K02921]
110302918: putative 60S ribosomal protein L37a [K02921]
110308622: 60S ribosomal protein L37a-like [K02921]
Rpl37 (110310578): 60S ribosomal protein L37 [K02922]
Rpl38 (110305785): 60S ribosomal protein L38 [K02923]
110287057: 60S ribosomal protein L39 [K02924]
110287507: 60S ribosomal protein L39-like [K02924]
110288860: 60S ribosomal protein L39-like [K02924]
110297088: 60S ribosomal protein L39-like [K02924]
110301393: 60S ribosomal protein L39-like [K02924]
110306219: LOW QUALITY PROTEIN: 60S ribosomal protein L39-like [K02924]
110311863: 60S ribosomal protein L39-like [K02924]
Rpl3 (110310074): 60S ribosomal protein L3 [K02925]
Rpl3l (110312677): 60S ribosomal protein L3-like isoform X1 [K02925]
Mrpl4 (110301560): large subunit ribosomal protein L4 [K02926]
Uba52 (110299956): ubiquitin-60S ribosomal protein L40 [K02927]
Ubb (110304504): ubiquitin-like [K02927]
Rpl41 (110303303): 60S ribosomal protein L41 [K02928]
110284561: 60S ribosomal protein L36a-like [K02929]
Rpl36a (110286798): LOW QUALITY PROTEIN: 60S ribosomal protein L36a [K02929]
110287070: 60S ribosomal protein L36a-like [K02929]
110289580: 60S ribosomal protein L36a-like [K02929]
110291183: 60S ribosomal protein L36a-like [K02929]
110293962: 60S ribosomal protein L36a-like [K02929]
110302665: 60S ribosomal protein L36a-like [K02929]
110303937: 60S ribosomal protein L36a-like [K02929]
110304076: 60S ribosomal protein L36a-like [K02929]
Rpl36al (110306695): 60S ribosomal protein L36a-like [K02929]
110307256: 60S ribosomal protein L36a-like [K02929]
Rpl4 (110301703): 60S ribosomal protein L4 [K02930]
Rpl5 (110294186): 60S ribosomal protein L5 isoform X2 [K02932]
110286924: 60S ribosomal protein L6-like [K02934]
Rpl6 (110294360): 60S ribosomal protein L6 [K02934]
110309695: LOW QUALITY PROTEIN: 60S ribosomal protein L6-like [K02934]
Mrpl12 (110305001): large subunit ribosomal protein L7/L12 [K02935]
110291724: 60S ribosomal protein L7a-like [K02936]
110308398: 60S ribosomal protein L7a [K02936]
Rpl7 (110312582): 60S ribosomal protein L7 [K02937]
Rpl8 (110310175): 60S ribosomal protein L8 [K02938]
Mrpl9 (110291218): large subunit ribosomal protein L9 [K02939]
Rpl9 (110294838): 60S ribosomal protein L9 [K02940]
110302938: 60S ribosomal protein L9 [K02940]
110292922: 60S acidic ribosomal protein P0-like [K02941]
Rplp0 (110294297): 60S acidic ribosomal protein P0 [K02941]
110286105: 60S acidic ribosomal protein P1-like isoform X1 [K02942]
110288051: 60S acidic ribosomal protein P1-like isoform X1 [K02942]
110288281: 60S acidic ribosomal protein P1-like isoform X1 [K02942]
Rplp1 (110301885): 60S acidic ribosomal protein P1 [K02942]
110295076: 60S acidic ribosomal protein P2 [K02943]
Rplp2 (110298395): 60S acidic ribosomal protein P2 isoform X1 [K02943]
Mrps10 (110283751): small subunit ribosomal protein S10 [K02946]
110300491: 40S ribosomal protein S10-like isoform X1 [K02947]
Rps10 (110312712): 40S ribosomal protein S10 [K02947]
Mrps11 (110297854): small subunit ribosomal protein S11 [K02948]
110284938: 40S ribosomal protein S11 [K02949]
Rps11 (110298178): 40S ribosomal protein S11 [K02949]
110307512: 40S ribosomal protein S11-like [K02949]
Mrps12 (110298231): small subunit ribosomal protein S12 [K02950]
Rps12 (110303490): 40S ribosomal protein S12 [K02951]
110309444: 40S ribosomal protein S12 [K02951]
Rps13 (110297790): 40S ribosomal protein S13 [K02953]
Mrps14 (110299732): small subunit ribosomal protein S14 [K02954]
Rps14 (110284679): 40S ribosomal protein S14 [K02955]
Mrps15 (110292846): small subunit ribosomal protein S15 [K02956]
Rps15a (110298465): 40S ribosomal protein S15a [K02957]
Rps15 (110303366): 40S ribosomal protein S15 [K02958]
Mrps16 (110309559): small subunit ribosomal protein S16 [K02959]
Rps16 (110298273): 40S ribosomal protein S16 [K02960]
110300643: 40S ribosomal protein S16-like isoform X1 [K02960]
110305955: 40S ribosomal protein S16-like isoform X1 [K02960]
Mrps17 (110295026): small subunit ribosomal protein S17 [K02961]
Rps17 (110298290): 40S ribosomal protein S17 [K02962]
110302500: 40S ribosomal protein S17-like [K02962]
110304579: 40S ribosomal protein S17-like [K02962]
110305758: 40S ribosomal protein S17 [K02962]
110308505: 40S ribosomal protein S17-like [K02962]
110309830: 40S ribosomal protein S17-like [K02962]
Mrps18a (110284200): small subunit ribosomal protein S18 [K02963]
Mrps18c (110294449): small subunit ribosomal protein S18 [K02963]
110302030: 40S ribosomal protein S18-like [K02964]
Rps18 (110312204): 40S ribosomal protein S18 [K02964]
110293453: 40S ribosomal protein S19-like [K02966]
Rps19 (110298449): 40S ribosomal protein S19 [K02966]
110307168: 40S ribosomal protein S19-like [K02966]
Mrps2 (110289963): small subunit ribosomal protein S2 [K02967]
Rps20 (110292931): 40S ribosomal protein S20 [K02969]
Mrps21 (110290927): small subunit ribosomal protein S21 [K02970]
110295188: 40S ribosomal protein S21 [K02971]
Rps23 (110308031): 40S ribosomal protein S23 [K02973]
Rps24 (110309183): 40S ribosomal protein S24 isoform X1 [K02974]
Rps25 (110301299): 40S ribosomal protein S25 [K02975]
110300629: 40S ribosomal protein S26-like [K02976]
Rps26 (110303393): 40S ribosomal protein S26 [K02976]
110293569: ubiquitin-like [K02977]
Rps27a (110305141): ubiquitin-40S ribosomal protein S27a [K02977]
Rps27 (110291061): 40S ribosomal protein S27 [K02978]
110294810: 40S ribosomal protein S27 [K02978]
110298496: 40S ribosomal protein S27-like [K02978]
Rps27l (110302200): 40S ribosomal protein S27-like [K02978]
115030644: 40S ribosomal protein S27-like [K02978]
Rps28 (110312741): 40S ribosomal protein S28 [K02979]
110290179: 40S ribosomal protein S29 [K02980]
110290257: 40S ribosomal protein S29 [K02980]
110303960: 40S ribosomal protein S29 [K02980]
Rps29 (110307343): 40S ribosomal protein S29 [K02980]
110293684: 40S ribosomal protein S2-like [K02981]
110298868: 40S ribosomal protein S2 [K02981]
110305202: 40S ribosomal protein S2-like [K02981]
Rps2 (110312525): 40S ribosomal protein S2 [K02981]
Fau (110286072): ubiquitin-like protein fubi and ribosomal protein S30 [K02983]
Rps3a (110290852): 40S ribosomal protein S3a [K02984]
Rps3 (110297488): 40S ribosomal protein S3 [K02985]
Rps4x (110286473): 40S ribosomal protein S4, X isoform [K02987]
110296639: 40S ribosomal protein S4, X isoform-like [K02987]
Mrps5 (110286909): small subunit ribosomal protein S5 [K02988]
Rps5 (110297238): 40S ribosomal protein S5 [K02989]
Mrps6 (110311351): small subunit ribosomal protein S6 [K02990]
Rps6 (110292653): 40S ribosomal protein S6 [K02991]
Mrps7 (110304867): small subunit ribosomal protein S7 [K02992]
Rps7 (110306863): 40S ribosomal protein S7 [K02993]
Rps8 (110292579): 40S ribosomal protein S8 [K02995]
Mrps9 (110293626): small subunit ribosomal protein S9 [K02996]
Rps9 (110298281): 40S ribosomal protein S9 [K02997]
110300344: 40S ribosomal protein SA-like [K02998]
Rpsa (110301548): 40S ribosomal protein SA [K02998]
110309645: 40S ribosomal protein SA-like [K02998]
Rack1 (110304359): receptor of activated protein C kinase 1 [K14753]
Mrpl58 (110305612): peptidyl-tRNA hydrolase ICT1 (large subunit ribosomal protein L58) [K15033; EC 3.1.1.29]
Mrps18b (110284359): small subunit ribosomal protein S18b, mitochondrial [K16174]
Aurkaip1 (110292994): aurora kinase A-interacting protein [K16830]
Mrps22 (110301114): small subunit ribosomal protein S22 [K17401]
Mrps23 (110305237): small subunit ribosomal protein S23 [K17402]
Mrps24 (110306309): small subunit ribosomal protein S24 [K17403]
Mrps25 (110295882): small subunit ribosomal protein S25 [K17404]
Mrps26 (110289704): small subunit ribosomal protein S26 [K17405]
Mrps27 (110307906): small subunit ribosomal protein S27 [K17406]
Mrps28 (110291559): small subunit ribosomal protein S28 [K17407]
Dap3 (110291462): small subunit ribosomal protein S29 [K17408]
Mrps30 (110308087): small subunit ribosomal protein S30 [K17409]
Mrps31 (110296500): small subunit ribosomal protein S31 [K17410]
110300153: small subunit ribosomal protein S31 [K17410]
Mrps33 (110296693): small subunit ribosomal protein S33 [K17411]
Mrps34 (110284367): small subunit ribosomal protein S34 [K17412]
Mrps35 (110296467): small subunit ribosomal protein S35 [K17413]
110294004: small subunit ribosomal protein S36 [K17414]
Kgd4 (110307728): small subunit ribosomal protein S36 [K17414]
Mrpl37 (110293257): large subunit ribosomal protein L37 [K17418]
Mrpl38 (110304681): large subunit ribosomal protein L38 [K17419]
Mrpl39 (110311543): large subunit ribosomal protein L39 [K17420]
Mrpl41 (110290304): large subunit ribosomal protein L41 [K17422]
Mrpl42 (110303805): large subunit ribosomal protein L42 [K17423]
110309530: large subunit ribosomal protein L42 [K17423]
Mrpl43 (110285356): large subunit ribosomal protein L43 [K17424]
Mrpl44 (110298814): large subunit ribosomal protein L44 [K17425; EC 3.1.26.-]
Mrpl46 (110297853): large subunit ribosomal protein L46 [K17427]
Mrpl47 (110290801): large subunit ribosomal protein L47 [K17428]
Mrpl48 (110297354): large subunit ribosomal protein L48 [K17429]
Mrpl49 (110286071): large subunit ribosomal protein L49 [K17430]
Mrpl50 (110292957): large subunit ribosomal protein L50 [K17431]
Mrpl52 (110309028): large subunit ribosomal protein L52 [K17433]
Mrpl53 (110296231): large subunit ribosomal protein L53 [K17434]
Mrpl54 (110303789): large subunit ribosomal protein L54 [K17435]
Mrpl55 (110305495): large subunit ribosomal protein L55 [K17436]
Ptcd3 (110296003): pentatricopeptide repeat domain-containing protein 3 (small subunit ribosomal protein S39) [K17659]
